Organism: Desulfosudis oleivorans Hxd3. Proteins placed by automatic annotation (unreviewed entries).

Sub-pathway: L-ectoine from L-aspartate 4-semialdehyde
Step 1 of 3: diaminobutyrate--2-oxoglutarate transaminase (EC 2.6.1.76). Genes: Dole_0961 (A8ZWG3)
  L-2,4-diaminobutanoate + 2-oxoglutarate = L-aspartate 4-semialdehyde + L-glutamate [RHEA:11160]
Step 2 of 3: diaminobutyrate acetyltransferase (EC 2.3.1.178). Genes: ectA (Dole_0962, A8ZWG4)
  L-2,4-diaminobutanoate + acetyl-CoA = (2S)-4-acetamido-2-aminobutanoate + CoA + H(+) [RHEA:16901]

Pathway: ectoine biosynthesis (amine and polyamine biosynthesis) in Desulfosudis oleivorans Hxd3.
